Sevoflurane GABA(A) Anesthetic Action Pathway (SMP0126170, PW127754)

Organism: Homo sapiens
Category: Drug Action

Summary
Sevoflurane is an inhalation anaesthetic agent used for induction and maintenance of general anesthesia during surgical procedures. It can be found under the brand names Sevorane, Sojourn, and Ultane. It is a volatile, non-flammable compound with a low solubility profile and blood/gas partition coefficient. Sevoflurane was patented in 1972, was approved for clinical use in Japan in 1990, and approved by the FDA in 1996. Sevoflurane is three times more potent than desflurane, but has lower potency compared to halothane and isoflurane. Unlike other volatile anesthetics, sevoflurane has a pleasant odor and does not irritate the airway. The hemodynamic and respiratory depressive effects of sevoflurane are well tolerated, and most patients receiving this anesthetic agent present little toxicity. Therefore, it can be used for inhalational induction in adults and children for a wide variety of anesthetic procedures. The precise mechanism of action of sevoflurane has not been fully elucidated. Like other halogenated inhalational anesthetics, sevoflurane induces anesthesia by binding to ligand-gated ion channels and blocking CNS neurotransmission. It has been suggested that inhaled anesthetics enhance inhibitory postsynaptic channel activity by binding GABAA receptors. This ability to modulate ion channel activity can also regulate cardiac excitability and contractility. Sevoflurane acts as a positive allosteric modulator of the GABAA receptor in electrophysiology studies of neurons and recombinant receptors. Some side effects of using sevoflurane may include blurred vision, chest pain, choking, and dizziness. Sevoflurane is expected to exert its action via a majority of mechanisms, including GABA(A) agonism, glycine agonism, glutamate antagonism, inhibiting calcium transporting ATPases, and activating potassium channels. It is administered via respiratory inhalation.

Reactions among these elements
1. Adenosine triphosphate => cAMP + Pyrophosphate; catalysed by Adenylate cyclase type 1 (ADCY1), Adenylyl cyclase complex (ADCY1, ADCY2, ADCY3, ADCY5, ADCY6, ADCY7, ADCY8, ADCY9, ADCY4)
2. Adenosine triphosphate => cAMP + 2 Phosphate; catalysed by Adenylate cyclase type 1 (ADCY1)
3. L-Glutamic acid <=> γ-Aminobutyric acid + Carbon dioxide; catalysed by Glutamate decarboxylase 1 (GAD1)

Proteins
Gamma-aminobutyric acid receptor subunit beta-2 (GABRB2, P47870); Gamma-aminobutyric acid receptor subunit gamma-2 (GABRG2, P18507); Gamma-aminobutyric acid receptor subunit alpha-1 (GABRA1, P14867); Adenylate cyclase type 1 (ADCY1, Q08828); Vesicular inhibitory amino acid transporter (SLC32A1, Q9H598); Voltage-dependent P/Q-type calcium channel subunit alpha-1A (CACNA1A, O00555); Glutamate decarboxylase 1 (GAD1, Q99259)

Genes in the diagram
GABBR2

Compounds and other labels in the diagram
Adenosine triphosphate; Calcium; Carbon dioxide; Chloride ion; L-Glutamic acid; Magnesium; Pyridoxal 5'-phosphate; Pyrophosphate; Sevoflurane; γ-Aminobutyric acid

References
PMID 29126136, PMID 1915958, PMID 12761368, PMID 2465923, PMID 15489334, PMID 2847710, PMID 25124326, PMID 27789573, PMID 8264558, PMID 11328646, PMID 16924025, PMID 20485450, PMID 8088791